Path2Models BMID000000140301: Fatty acid biosynthesis
Organism: Borrelia recurrentis (strain A1)
1 reaction and 2 genes.
The model assigns no subsystems; reactions are grouped by the KEGG pathway of their KEGG reaction, so a group may be only a fragment of its pathway. Arrows are two-way because the pipeline did not curate directions.

1. Palmitate:CoA ligase (AMP-forming) (MNXR2003_i), EC 6.2.1.12, 6.2.1.3
   diphosphate(3-) + AMP + palmitoyl-CoA <-> palmitate + CoA + ATP  (intracellular)
   Genes: BRE_140 or BRE_597
   KEGG R01280